Sulfur relay system - Paenibacillus lycopersici
KEGG pathway plyc04122
Organism: Paenibacillus lycopersici (Prokaryotes > Bacteria > Bacilli > Paenibacillus)
Genes are placed on KEGG's reference pathway by orthology. The organism may not use every step.
Class: Genetic Information Processing > Folding, sorting and degradation

Ubiquitin and ubiquitin-like proteins (Ubls) are signalling messengers that control many cellular functions, such as cell proliferation, apoptosis, and DNA repair. It is suggested that Ub-protein modification evolved from prokaryotic sulfurtransfer systems. Molybdenum cofactor (Moco) and thiamin are sulfur-containing cofactors whose biosynthesis includes a key sulfur transfer step that uses unique sulfur carrier proteins, MoaD and ThiS. Ubiquitin, MoaD, and ThiS are all structurally related proteins whose C-termini are activated through adenylation by homologous E1-like enzymes. s2T biosynthesis may share similar chemistry with Moco and thiamin synthesis. In Saccharomyces cerevisiae, Urm1 and Uba4 function as part of a ubl protein conjugation system, though they have sequence homology to bacterial sulfur-transfer enzymes and the ability to function in sulfur transfer.

Interactions and regulation (reference wiring, genes placed by orthology):
* GXP70_10435 [iscS]/GXP70_19925 [iscS] activates GXP70_01365 [TST].
* GXP70_09205 [moaX] binds GXP70_29065 [moeB].
* GXP70_09205 [moaX] activates GXP70_09205 [moaX].
* GXP70_10435 [iscS]/GXP70_19925 [iscS] activates GXP70_29065 [moeB].
* GXP70_10435 [iscS]/GXP70_19925 [iscS] activates thiI.

Genes:
* GXP70_10435: cysteine desulfurase [K04487; EC 2.8.1.7]
* GXP70_19925: cysteine desulfurase [K04487; EC 2.8.1.7]
* GXP70_01365: sulfurtransferase [K01011; EC 2.8.1.1, 2.8.1.2]
* mnmA (GXP70_19935): tRNA 2-thiouridine(34) synthase MnmA [K00566; EC 2.8.1.13]
* moaA (GXP70_09210): GTP 3',8-cyclase MoaA [K03639; EC 4.1.99.22]
* GXP70_09205: molybdopterin converting factor [K21142; EC 2.8.1.12]
* GXP70_29065: thiazole biosynthesis adenylyltransferase ThiF [K21029; EC 2.7.7.80]
* moaC (GXP70_25620): cyclic pyranopterin monophosphate synthase MoaC [K03637; EC 4.6.1.17]
* GXP70_25615: MogA/MoaB family molybdenum cofactor biosynthesis protein [K03831; EC 2.7.7.75]
* thiI (GXP70_10440): tRNA 4-thiouridine(8) synthase ThiI [K03151; EC 2.8.1.4]
